Lipoprotein biosynthesis (signal peptide cleavage) in Sellimonas intestinalis

Class: Protein modification. Proteins placed by automatic annotation (unreviewed entries).

Other members. Genes: lspA (DW016_02015, A0A3E3K5S8)
